A KEGG organism pathway
Organism: Bombus huntii (Hunt bumble bee) (Eukaryotes > Animals > Insects > Hymenoptera)
Derived from the reference map by orthology, which does not show that the pathway is active here.

## Reactions
- Succinate + Quinone => Fumarate + Hydroquinone. Quinone + Succinate <=> Hydroquinone + Fumarate (R02164, EC 1.3.5.1). Catalysed by succinate dehydrogenase (ubiquinone) flavoprotein subunit: 126864575, SdhA (126864941); succinate dehydrogenase (ubiquinone) iron-sulfur subunit: SdhB (126864455), 126865010; succinate dehydrogenase (ubiquinone) cytochrome b560 subunit: 126872993; succinate dehydrogenase (ubiquinone) membrane anchor subunit: SdhD (126871004).
- Ubiquinone + NADH + H+ => Ubiquinol + NAD+. Ubiquinone + NADH + H+ + 4 H+ <=> Ubiquinol + NAD+ + 4 H+ (R11945, EC 7.1.1.2). Catalysed by NADH dehydrogenase (ubiquinone) Fe-S protein 1: ND-75 (126864807); NADH dehydrogenase (ubiquinone) Fe-S protein 2: ND-49 (126871215); NADH dehydrogenase (ubiquinone) Fe-S protein 3: ND-30 (126865113); NADH dehydrogenase (ubiquinone) Fe-S protein 7: 126869709; NADH dehydrogenase (ubiquinone) Fe-S protein 8: ND-23 (126870346); NADH dehydrogenase (ubiquinone) flavoprotein 1: ND-51 (126863784); NADH dehydrogenase (ubiquinone) flavoprotein 2: ND-24 (126868672).
- Ubiquinone + Succinate <=> Ubiquinol + Fumarate (R13223, EC 1.3.5.1). Catalysed by succinate dehydrogenase (ubiquinone) flavoprotein subunit: 126864575, SdhA; succinate dehydrogenase (ubiquinone) iron-sulfur subunit: SdhB, 126865010.

## Other genes on the map
- ND-18 (126875099): NADH dehydrogenase [ubiquinone] iron-sulfur protein 4, mitochondrial isoform X1 [K03937]
- ND-13A (126866896): NADH dehydrogenase [ubiquinone] iron-sulfur protein 6, mitochondrial [K03939]
- ND-B8 (126866475): NADH dehydrogenase [ubiquinone] 1 alpha subcomplex subunit 2 [K03946]
- ND-MLRQ (126867828): cytochrome c oxidase subunit NDUFA4 [K03948]
- ND-13B (126871552): NADH dehydrogenase [ubiquinone] 1 alpha subcomplex subunit 5 [K03949]
- ND-B14 (126864539): NADH dehydrogenase [ubiquinone] 1 alpha subcomplex subunit 6 [K03950]
- 126873755: NADH dehydrogenase [ubiquinone] 1 alpha subcomplex subunit 7-like [K03951]
- ND-19 (126874805): NADH dehydrogenase [ubiquinone] 1 alpha subcomplex subunit 8 [K03952]
- ND-39 (126874789): NADH dehydrogenase [ubiquinone] 1 alpha subcomplex subunit 9, mitochondrial isoform X1 [K03953]
- ND-42 (126874512): NADH dehydrogenase [ubiquinone] 1 alpha subcomplex subunit 10, mitochondrial [K03954]
- ND-ACP (126864538): acyl carrier protein, mitochondrial isoform X1 [K03955]
- ND-B17.2 (126869519): NADH dehydrogenase [ubiquinone] 1 alpha subcomplex subunit 12 [K11352]
- ND-B16.6 (126873520): NADH dehydrogenase [ubiquinone] 1 alpha subcomplex subunit 13 [K11353]
- Ndufb2 (126875485): NADH dehydrogenase [ubiquinone] 1 beta subcomplex subunit 2, mitochondrial-like [K03958]
- ND-B12 (126865025): NADH dehydrogenase [ubiquinone] 1 beta subcomplex subunit 3 [K03959]
- ND-B15 (126875342): uncharacterized protein LOC126875342 [K03960]
- ND-SGDH (126873519): NADH dehydrogenase [ubiquinone] 1 beta subcomplex subunit 5, mitochondrial [K03961]
- ND-B17 (126869515): uncharacterized protein LOC126869515 [K03962]
- ND-B18 (126871176): NADH dehydrogenase [ubiquinone] 1 beta subcomplex subunit 7 [K03963]
- ND-ASHI (126865706): NADH dehydrogenase [ubiquinone] 1 beta subcomplex subunit 8, mitochondrial [K03964]
- ND-B22 (126875105): NADH dehydrogenase [ubiquinone] 1 beta subcomplex subunit 9 [K03965]
- ND-PDSW (126873191): NADH dehydrogenase [ubiquinone] 1 beta subcomplex subunit 10 [K03966]
- NP15.6 (126878147): NADH dehydrogenase [ubiquinone] 1 beta subcomplex subunit 11, mitochondrial [K11351]
- ND-B14.5B (126873179): uncharacterized protein LOC126873179 [K03968]
- 126869832: cytochrome b-c1 complex subunit Rieske, mitochondrial-like [K00411; EC 7.1.1.8]
- RFeSP (126876389): cytochrome b-c1 complex subunit Rieske, mitochondrial isoform X1 [K00411; EC 7.1.1.8]
- Cyt-c1 (126866771): cytochrome c1, heme protein, mitochondrial [K00413]
- UQCR-C2 (126873556): cytochrome b-c1 complex subunit 2, mitochondrial [K00415]
- UQCR-11 (126863383): cytochrome b-c1 complex subunit 6, mitochondrial [K00416]
- 126867169: cytochrome b-c1 complex subunit 7-like isoform X1 [K00417]
- UQCR-Q (126868529): cytochrome b-c1 complex subunit 8 isoform X1 [K00418]
- ox (126869625): cytochrome b-c1 complex subunit 9 [K00419]
- Cox10 (126869471): protoheme IX farnesyltransferase, mitochondrial isoform X1 [K02257; EC 2.5.1.141]
- 126878308: cytochrome c oxidase subunit 4 isoform 1, mitochondrial-like [K02263]
- COX5A (126871815): cytochrome c oxidase subunit 5A, mitochondrial [K02264]
- 126864735: cytochrome c oxidase subunit 5B, mitochondrial-like [K02265]
- 126864882: cytochrome c oxidase subunit 6A1, mitochondrial-like [K02266]
- 126869077: uncharacterized protein LOC126869077 [K02267]
- Cox6c (126878042): uncharacterized protein LOC126878042 [K02268]
- Cox11 (126865476): cytochrome c oxidase assembly protein COX11, mitochondrial [K02258]
- 126870549: cytochrome c oxidase assembly protein COX15 homolog [K02259; EC 1.17.99.9]
- CytC (126864429): cytochrome c [K08738]
- 126865061: cytochrome c iso-1/iso-2-like [K08738]
- blw (126867128): ATP synthase subunit alpha, mitochondrial [K02132]
- ATPsynbeta (126872981): ATP synthase subunit beta, mitochondrial [K02133; EC 7.1.2.2]
- ATPsyngamma (126871457): ATP synthase subunit gamma, mitochondrial [K02136]
- ATPsyndelta (126866634): ATP synthase subunit delta, mitochondrial [K02134]
- 126863712: protein stunted-like isoform X1 [K02135]
- ATPsynO (126868863): ATP synthase subunit O, mitochondrial [K02137]
- ATPsynB (126868905): ATP synthase subunit b, mitochondrial [K02127]
- ATPsynC (126874559): ATP synthase lipid-binding protein, mitochondrial [K02128]
- 126873574: ATP synthase subunit d, mitochondrial-like [K02138]
- ATPsynE (126870445): ATP synthase subunit e, mitochondrial [K02129]
- ATPsynF (126872746): putative ATP synthase subunit f, mitochondrial [K02130]
- 126878263: ATP synthase subunit g, mitochondrial-like [K02140]
- 126866456: ATP synthase-coupling factor 6, mitochondrial-like isoform X1 [K02131]
- 126865425: V-type proton ATPase catalytic subunit A [K02145; EC 7.1.2.2]
- Vha55 (126870382): V-type proton ATPase subunit B [K02147]
- Vha44 (126872141): V-type proton ATPase subunit C isoform X1 [K02148]
- Vha36-1 (126866115): V-type proton ATPase subunit D [K02149]
- Vha26 (126871609): V-type proton ATPase subunit E [K02150]
- Vha14-1 (126866163): V-type proton ATPase subunit F [K02151]
- Vha13 (126868040): V-type proton ATPase subunit G [K02152]
- VhaSFD (126868090): V-type proton ATPase subunit H isoform X1 [K02144]
- Vha100-1 (126865485): V-type proton ATPase 116 kDa subunit a 1 isoform X1 [K02154]
- Vha100-2 (126869227): V-type proton ATPase 116 kDa subunit a 1 isoform X1 [K02154]
- Vha16 (126874091): V-type proton ATPase 16 kDa proteolipid subunit c [K02155]
- 126869618: V-type proton ATPase 21 kDa proteolipid subunit c''-like [K03661]
- VhaAC39-1 (126878261): V-type proton ATPase subunit d [K02146]
- 126870764: V-type proton ATPase subunit e-like [K02153]
- 126870285: V-type proton ATPase subunit S1-like [K03662]
- Nurf-38 (126867329): inorganic pyrophosphatase isoform X1 [K11726; EC 3.6.1.1]

Name of this pathway: Oxidative phosphorylation - Bombus huntii (Hunt bumble bee)
KEGG pathway bhun00190
Class: Metabolism > Energy metabolism

## Modules complete in this genome
- Succinate dehydrogenase (ubiquinone) (M00148)
- V-type ATPase, eukaryotes (M00160)
